One subsystem of EMBL GEMs Nocardiopsis gilva YIM 90087, a genome-scale metabolic model of Nocardiopsis gilva YIM 90087: 91 reactions and 60 genes.
The model file names no subsystems; reactions are grouped by the subsystem or pathway that their identifiers have in BiGG, VMH, KEGG or MetaCyc, so a group may be only a fragment of its pathway.

1. Adenylate kinase, EC 2.7.4.3
   AMP + ATP <-> 2 ADP  (cytosol)
   Genes: WP_017621558.1

2. Adentylate kinase (GTP), EC 2.7.4.4
   AMP + GTP <-> ADP + GDP  (cytosol)
   Genes: WP_017621558.1

3. Adenylate cyclase, EC 4.6.1.1
   ATP -> CAMP + Diphosphate  (cytosol)
   Genes: WP_017618818.1 or WP_026126437.1

4. 3',5'-cyclic-nucleotide phosphodiesterase, EC 3.1.4.53
   CAMP + H2O -> AMP + H+  (cytosol)
   Genes: WP_017617780.1

5. Ap4A synthetase, EC 2.7.7
   2 ATP + H+ -> P1,P4-Bis(5'-adenosyl) tetraphosphate + Diphosphate  (cytosol)
   Genes: WP_017618550.1

6. Ap4A hydrolase, EC 3.6.1.41
   P1,P4-Bis(5'-adenosyl) tetraphosphate + H2O -> 2 ADP + 2 H+  (cytosol)
   Genes: WP_026125876.1

7. ATP amine hydrolysis (spontaneous), EC 3.5.4.18
   ATP + H+ + H2O -> ITP + Ammonium  (cytosol)
   Genes: none (spontaneous)

8. Adentylate kinase (ITP)
   AMP + ITP <-> ADP + IDP  (cytosol)
   Genes: WP_017621558.1

9. Nucleoside-triphosphatase (ITP), EC 3.6.1.5
   H2O + ITP -> H+ + IDP + Phosphate  (cytosol)
   Genes: WP_017617283.1

10. Nucleoside triphosphate pyrophosphorylase (itp), EC 3.6.1.8
   H2O + ITP -> H+ + IMP + Diphosphate  (cytosol)
   Genes: WP_017619932.1

11. Cytosine deaminase, EC 3.5.4.1
   Cytosine + H+ + H2O -> Ammonium + Uracil  (cytosol)
   Genes: WP_017620130.1 or WP_017620561.1

12. Uracil phosphoribosyltransferase, EC 2.4.2.9
   5-Phospho-alpha-D-ribose 1-diphosphate + Uracil -> Diphosphate + UMP  (cytosol)
   Genes: WP_017617047.1 or WP_017620564.1

13. 5'-nucleotidase (UMP), EC 3.1.3.5
   H2O + UMP -> Phosphate + Uridine  (cytosol)
   Genes: WP_017618726.1 or WP_017618987.1 or WP_026126054.1

14. Uridine kinase  ATPUridine, EC 2.7.1.48
   ATP + Uridine -> ADP + H+ + UMP  (cytosol)
   Genes: WP_017617138.1

15. UMP kinase, EC 2.7.4.4
   ATP + UMP <-> ADP + UDP  (cytosol)
   Genes: WP_017616875.1 or WP_026125553.1

16. Uridine kinase (GTP:Uridine), EC 2.7.1.48
   GTP + Uridine -> GDP + H+ + UMP  (cytosol)
   Genes: WP_017617138.1

17. Cytidylate kinase (CMP), EC 2.7.4.25
   ATP + CMP <-> ADP + CDP  (cytosol)
   Genes: WP_017616875.1

18. Nucleoside-diphosphate kinase (ATP:CDP), EC 2.7.4.6
   ATP + CDP <-> ADP + CTP  (cytosol)
   Genes: WP_017620765.1

19. Nucleoside-triphosphatase (CTP), EC 3.6.1.5
   CTP + H2O -> CDP + H+ + Phosphate  (cytosol)
   Genes: WP_017617283.1

20. Ribonucleoside-diphosphate reductase (CDP), EC 1.17.4.1
   CDP + Reduced thioredoxin -> DCDP + H2O + Oxidized thioredoxin  (cytosol)
   Genes: WP_017621066.1 or WP_026125786.1 or (WP_017619562.1 and WP_017619563.1)

21. Cytidylate kinase (dCMP), EC 2.7.4.25
   ATP + DCMP <-> ADP + DCDP  (cytosol)
   Genes: WP_017616875.1

22. Nucleoside-diphosphate kinase (ATP:dCDP), EC 2.7.4.6
   ATP + DCDP <-> ADP + DCTP  (cytosol)
   Genes: WP_017620765.1

23. DCTP deaminase, EC 3.5.4.13
   DCTP + H+ + H2O -> DUTP + Ammonium  (cytosol)
   Genes: WP_017619429.1

24. DUTP diphosphatase, EC 3.6.1.23
   DUTP + H2O -> DUMP + H+ + Diphosphate  (cytosol)
   Genes: WP_017618189.1 or WP_017619932.1 or WP_033302225.1

25. 5'-nucleotidase (dUMP), EC 3.1.3.89
   DUMP + H2O -> Deoxyuridine + Phosphate  (cytosol)
   Genes: WP_017618726.1 or WP_017618987.1 or WP_026126054.1

26. Deoxyuridine kinase (ATP:Deoxyuridine), EC 2.7.1.21
   ATP + Deoxyuridine -> ADP + DUMP + H+  (cytosol)

27. Thymidylate synthase, EC 2.1.1.45
   DUMP + 5,10-Methylenetetrahydrofolate -> 7,8-Dihydrofolate + DTMP  (cytosol)
   Genes: WP_017616687.1 or WP_017620230.1

28. DTMP kinase, EC 2.7.4.9
   ATP + DTMP <-> ADP + DTDP  (cytosol)
   Genes: WP_017618512.1

29. Nucleoside-diphosphate kinase (ATP:dTDP), EC 2.7.4.6
   ATP + DTDP <-> ADP + DTTP  (cytosol)
   Genes: WP_017620765.1

30. Nucleoside triphosphate pyrophosphorylase (dttp), EC 3.6.1.19
   DTTP + H2O -> DTMP + H+ + Diphosphate  (cytosol)
   Genes: WP_017619932.1 or WP_033302225.1

31. 5'-nucleotidase (dTMP), EC 3.1.3.89
   DTMP + H2O -> Phosphate + Thymidine  (cytosol)
   Genes: WP_017618726.1 or WP_017618987.1 or WP_026126054.1

32. Thymidine kinase (ATP:thymidine), EC 2.7.1.21
   ATP + Thymidine -> ADP + DTMP + H+  (cytosol)

33. Uridylate kinase (dUMP), EC 2.7.4.9
   ATP + DUMP <-> ADP + DUDP  (cytosol)
   Genes: WP_017618512.1

34. Nucleoside-diphosphate kinase (ATP:dUDP), EC 2.7.4.6
   ATP + DUDP <-> ADP + DUTP  (cytosol)
   Genes: WP_017620765.1

35. Nucleoside triphosphate pyrophosphorylase (dctp), EC 3.6.1.65
   DCTP + H2O -> DCMP + H+ + Diphosphate  (cytosol)
   Genes: WP_017619932.1 or WP_017620073.1 or WP_017620089.1 or WP_033302225.1

36. 5'-nucleotidase (dCMP), EC 3.1.3.89
   DCMP + H2O -> Deoxycytidine + Phosphate  (cytosol)
   Genes: WP_026126054.1

37. Nucleoside triphosphate pyrophosphorylase (ctp), EC 3.6.1.8
   CTP + H2O -> CMP + H+ + Diphosphate  (cytosol)
   Genes: WP_017619932.1 or WP_017620073.1 or WP_017620089.1

38. Ribonucleoside-triphosphate reductase (CTP) (flavodoxin)
   CTP + Flavodoxin (reduced) - obsolete -> DCTP + H2O + Flavodoxin (oxidized) - obsolete  (cytosol)

39. Diguanylate cyclase
   2 GTP -> 2 Diphosphate + Cyclic diguanosine monophosphate  (cytosol)
   Genes: WP_017618814.1 or WP_017618914.1 or WP_017619719.1 or WP_017620709.1 or WP_026126248.1 or WP_083919906.1 or WP_086003470.1

40. GTP diphosphohydrolase, EC 3.6.1.5
   GTP + 2 H2O -> GMP + 2 H+ + 2 Phosphate  (cytosol)
   Genes: WP_026125887.1

41. Guanylate kinase (GMP:ATP), EC 2.7.4.8
   ATP + GMP <-> ADP + GDP  (cytosol)
   Genes: WP_017617038.1

42. 5'-nucleotidase (GMP), EC 3.1.3.5
   GMP + H2O -> Guanosine + Phosphate  (cytosol)
   Genes: WP_026126054.1

43. Purine-nucleoside phosphorylase (Guanosine), EC 2.4.2.15
   Guanosine + Phosphate <-> Guanine + Alpha-D-Ribose 1-phosphate  (cytosol)
   Genes: WP_017619725.1

44. Guanine deaminase, EC 3.5.4.3
   Guanine + H+ + H2O -> Ammonium + Xanthine  (cytosol)
   Genes: WP_026125645.1

45. Purine-nucleoside phosphorylase (Xanthosine), EC 2.4.2.1
   Phosphate + Xanthosine <-> Alpha-D-Ribose 1-phosphate + Xanthine  (cytosol)
   Genes: WP_017619725.1

46. Purine-nucleoside phosphorylase (Adenosine), EC 2.4.2.1
   Adenosine + Phosphate <-> Adenine + Alpha-D-Ribose 1-phosphate  (cytosol)
   Genes: WP_017619725.1

47. Adenine phosphoribosyltransferase, EC 2.4.2.8
   Adenine + 5-Phospho-alpha-D-ribose 1-diphosphate -> AMP + Diphosphate  (cytosol)
   Genes: WP_017619175.1

48. Purine-nucleoside phosphorylase (Deoxyadenosine), EC 2.4.2.1
   Deoxyadenosine + Phosphate <-> 2-Deoxy-D-ribose 1-phosphate + Adenine  (cytosol)
   Genes: WP_017619725.1

49. Purine-nucleoside phosphorylase (Deoxyguanosine), EC 2.4.2.4
   Deoxyguanosine + Phosphate <-> 2-Deoxy-D-ribose 1-phosphate + Guanine  (cytosol)
   Genes: WP_017619725.1

50. Purine-nucleoside phosphorylase (Deoxyinosine), EC 2.4.2.4
   Deoxyinosine + Phosphate <-> 2-Deoxy-D-ribose 1-phosphate + Hypoxanthine  (cytosol)
   Genes: WP_017619725.1

51. Hypoxanthine dehydrogenase, EC 1.17.1.4
   H2O + Hypoxanthine + NAD+ -> H+ + NADH + Xanthine  (cytosol)
   Genes: WP_017617886.1 or WP_083920089.1

52. Xanthine dehydrogenase, EC 1.17.1.4
   H2O + NAD+ + Xanthine -> H+ + NADH + Urate  (cytosol)
   Genes: WP_017617886.1 or WP_017620338.1 or WP_083920089.1

53. Hypoxanthine phosphoribosyltransferase (Hypoxanthine), EC 2.4.2.8
   Hypoxanthine + 5-Phospho-alpha-D-ribose 1-diphosphate -> IMP + Diphosphate  (cytosol)
   Genes: WP_026125774.1

54. Purine-nucleoside phosphorylase (Inosine), EC 2.4.2.15
   Inosine + Phosphate <-> Hypoxanthine + Alpha-D-Ribose 1-phosphate  (cytosol)
   Genes: WP_017619725.1

55. Guanine phosphoribosyltransferase, EC 2.4.2.8
   Guanine + 5-Phospho-alpha-D-ribose 1-diphosphate -> GMP + Diphosphate  (cytosol)
   Genes: WP_017619175.1 or WP_026125774.1

56. GTP amine hydrolysis (spontaneous)
   GTP + H+ + H2O -> Ammonium + XTP  (cytosol)
   Genes: none (spontaneous)

57. Nucleoside triphosphate pyrophosphorylase (xtp), EC 3.6.1.66
   H2O + XTP -> H+ + Diphosphate + Xanthosine 5'-phosphate  (cytosol)
   Genes: WP_017620864.1

58. 5'-nucleotidase (XMP), EC 3.1.3.5
   H2O + Xanthosine 5'-phosphate -> Phosphate + Xanthosine  (cytosol)
   Genes: WP_026126054.1

59. Xanthosine hydrolase, EC 3.2.2.1
   H2O + Xanthosine -> D-Ribose + Xanthine  (cytosol)
   Genes: WP_017618087.1 or WP_017619457.1

60. Guanylate cyclase, EC 4.6.1.2
   GTP -> 3',5'-Cyclic GMP + Diphosphate  (cytosol)
   Genes: WP_026126437.1

61. 3',5'-cyclic-nucleotide phosphodiesterase, EC 3.1.4.35
   3',5'-Cyclic GMP + H2O -> GMP + H+  (cytosol)
   Genes: WP_017617780.1

62. Linear diguanylate phosphodiesterase
   H2O + 5-Phosphoguanylyl(3->5)guanosine -> 2 GMP + H+  (cytosol)

63. Nucleoside-diphosphate kinase (ATP:GDP), EC 2.7.4.6
   ATP + GDP <-> ADP + GTP  (cytosol)
   Genes: WP_017620765.1

64. Nucleoside-diphosphate kinase (ATP:UDP), EC 2.7.4.6
   ATP + UDP <-> ADP + UTP  (cytosol)
   Genes: WP_017620765.1

65. Nucleoside triphosphate pyrophosphorylase (utp), EC 3.6.1.8
   H2O + UTP -> H+ + Diphosphate + UMP  (cytosol)
   Genes: WP_017619932.1

66. Nicotinate-nucleotide adenylyltransferase, EC 2.7.7.18
   ATP + H+ + Nicotinate D-ribonucleotide <-> Deamino-NAD+ + Diphosphate  (cytosol)
   Genes: WP_026125602.1

67. 5'-nucleotidase (CMP), EC 3.1.3.91
   CMP + H2O -> Cytidine + Phosphate  (cytosol)
   Genes: WP_026126054.1

68. Cytidine deaminase, EC 3.5.4.5
   Cytidine + H+ + H2O -> Ammonium + Uridine  (cytosol)
   Genes: WP_017619720.1

69. ATP:cytidine 5'-phosphotransferase, EC 2.7.1.48
   ATP + Cytidine -> ADP + CMP + H+  (cytosol)
   Genes: WP_017617138.1

70. Cytidine kinase (GTP), EC 2.7.1.48
   Cytidine + GTP -> CMP + GDP + H+  (cytosol)
   Genes: WP_017617138.1

71. 5'-nucleotidase (AMP), EC 3.1.3.5
   AMP + H2O -> Adenosine + Phosphate  (cytosol)
   Genes: WP_026126054.1

72. Adenosine deaminase, EC 3.5.4.4
   Adenosine + H+ + H2O -> Inosine + Ammonium  (cytosol)
   Genes: WP_017617735.1 or WP_017618626.1 or WP_017618842.1

73. Inosine hydrolase, EC 3.2.2.8
   H2O + Inosine -> Hypoxanthine + D-Ribose  (cytosol)
   Genes: WP_017618087.1 or WP_017619457.1

74. Adenosine kinase, EC 2.7.1.74
   Adenosine + ATP -> ADP + AMP + H+  (cytosol)
   Genes: WP_017617113.1 or WP_017621558.1

75. Nucleoside-triphosphatase (GTP), EC 3.6.5.6
   GTP + H2O -> GDP + H+ + Phosphate  (cytosol)
   Genes: WP_017617283.1

76. Nucleoside triphosphate pyrophosphorylase (gtp), EC 3.6.1.8
   GTP + H2O -> GMP + H+ + Diphosphate  (cytosol)
   Genes: WP_017617871.1 or WP_017619932.1 or WP_026126452.1

77. Nucleoside triphosphate pyrophosphorylase (atp), EC 3.6.1.8
   ATP + H2O -> AMP + H+ + Diphosphate  (cytosol)
   Genes: WP_017619932.1

78. Nucleoside triphosphate tripolyhydrolase
   GTP + H2O -> Guanosine + Inorganic triphosphate  (cytosol)
   Genes: WP_017619343.1

79. Ribonucleoside-diphosphate reductase (ADP), EC 1.17.4.1
   ADP + Reduced thioredoxin -> DADP + H2O + Oxidized thioredoxin  (cytosol)
   Genes: WP_017621066.1 or WP_026125786.1 or (WP_017619562.1 and WP_017619563.1)

80. Deoxyadenylate kinase, EC 2.7.4.3
   ATP + DAMP <-> ADP + DADP  (cytosol)
   Genes: WP_017620584.1 or WP_017621558.1

81. Nucleoside-diphosphate kinase (ATP:dADP), EC 2.7.4.6
   ATP + DADP <-> ADP + DATP  (cytosol)
   Genes: WP_017620765.1

82. Nucleoside triphosphate pyrophosphorylase (datp), EC 3.6.1.19
   DATP + H2O -> DAMP + H+ + Diphosphate  (cytosol)
   Genes: WP_017619932.1

83. 5'-nucleotidase (dAMP), EC 3.1.3.89
   DAMP + H2O -> Deoxyadenosine + Phosphate  (cytosol)
   Genes: WP_026126054.1

84. Deoxyadenosine deaminase, EC 3.5.4.4
   Deoxyadenosine + H+ + H2O -> Deoxyinosine + Ammonium  (cytosol)
   Genes: WP_017617735.1 or WP_017618626.1

85. Ribonucleoside-diphosphate reductase (GDP), EC 1.17.4.1
   GDP + Reduced thioredoxin -> DGDP + H2O + Oxidized thioredoxin  (cytosol)
   Genes: WP_017621066.1 or WP_026125786.1 or (WP_017619562.1 and WP_017619563.1)

86. Deoxyguanylate kinase (dGMP:ATP), EC 2.7.4.8
   ATP + DGMP <-> ADP + DGDP  (cytosol)
   Genes: WP_017617038.1

87. Nucleoside-diphosphate kinase (ATP:dGDP), EC 2.7.4.6
   ATP + DGDP <-> ADP + DGTP  (cytosol)
   Genes: WP_017620765.1

88. Nucleoside triphosphate pyrophosphorylase (dgtp), EC 3.6.1.19
   DGTP + H2O -> DGMP + H+ + Diphosphate  (cytosol)
   Genes: WP_017617871.1 or WP_017619932.1 or WP_026126452.1

89. 5'-nucleotidase (dGMP), EC 3.1.3.89
   DGMP + H2O -> Deoxyguanosine + Phosphate  (cytosol)
   Genes: WP_026126054.1

90. Nucleoside triphosphate tripolyhydrolase, EC 3.1.5.1
   DGTP + H2O -> Deoxyguanosine + Inorganic triphosphate  (cytosol)
   Genes: WP_017619343.1

91. Ribonucleoside-diphosphate reductase (UDP), EC 1.17.4.1
   Reduced thioredoxin + UDP -> DUDP + H2O + Oxidized thioredoxin  (cytosol)
   Genes: WP_017621066.1 or WP_026125786.1 or (WP_017619562.1 and WP_017619563.1)

Genes: WP_017617735.1, WP_017618626.1, WP_017618842.1, WP_017621558.1, WP_017618818.1, WP_026126437.1, WP_017617113.1, WP_017619175.1, WP_026125876.1, WP_017618550.1, WP_017620130.1, WP_017620561.1, WP_017619720.1, WP_017617138.1, WP_017616875.1, WP_017620584.1, WP_017619429.1, WP_017617038.1, WP_017618814.1, WP_017618914.1, WP_017619719.1, WP_017620709.1, WP_026126248.1, WP_083919906.1, WP_086003470.1, WP_017618512.1, WP_017618189.1, WP_017619932.1, WP_033302225.1, WP_026125887.1, WP_026125645.1, WP_026125774.1, WP_017617886.1, WP_083920089.1, WP_017618087.1, WP_017619457.1, WP_017620765.1, WP_026125602.1, WP_017618726.1, WP_017618987.1, WP_026126054.1, WP_017617283.1, WP_017617871.1, WP_026126452.1, WP_017620864.1, WP_017620073.1, WP_017620089.1, WP_017619343.1, WP_017617780.1, WP_017619725.1, WP_017621066.1, WP_026125786.1, WP_017619562.1, WP_017619563.1, WP_017616687.1, WP_017620230.1, WP_026125553.1, WP_017617047.1, WP_017620564.1, WP_017620338.1

Subsystem: Nucleotide Salvage Pathway